# Cytoskeleton organisation > plastid movement > actin stability factor (PMI1)

Organism: Solanum tuberosum
Source: MapMan bin assignment (PLAZA 5.0)

Genes assigned to this bin (1):
- LOC102591140 (uncharacterized LOC102591140)

Identifier: 20.5.4
Parent bin: Cytoskeleton organisation > plastid movement
